A KEGG organism pathway
Organism: Trueperella bernardiae (Prokaryotes > Bacteria > Actinomycetota > Trueperella)
Projected from a reference pathway through KEGG orthologs, so not all of it need apply to this organism.

[Reaction sequence 1]
1. 5-Phospho-alpha-D-ribose 1-diphosphate <=> 1-(5-Phospho-D-ribosyl)-ATP. 1-(5-Phospho-D-ribosyl)-ATP + Diphosphate <=> ATP + 5-Phospho-alpha-D-ribose 1-diphosphate (R01071, EC 2.4.2.17). Catalysed by ATP phosphoribosyltransferase: hisG (QPC17_04300).
2. 1-(5-Phospho-D-ribosyl)-ATP => Phosphoribosyl-AMP. 1-(5-Phospho-D-ribosyl)-ATP + H2O <=> Phosphoribosyl-AMP + Diphosphate (R04035, EC 3.6.1.31). Catalysed by phosphoribosyl-ATP pyrophosphohydrolase: QPC17_04295.
3. Phosphoribosyl-AMP => 5-(5-Phospho-D-ribosylaminoformimino)-1-(5-phosphoribosyl)-imidazole-4-carboxamide. Phosphoribosyl-AMP + H2O <=> 5-(5-Phospho-D-ribosylaminoformimino)-1-(5-phosphoribosyl)-imidazole-4-carboxamide (R04037, EC 3.5.4.19). Catalysed by phosphoribosyl-AMP cyclohydrolase: hisI (QPC17_04570).
4. 5-(5-Phospho-D-ribosylaminoformimino)-1-(5-phosphoribosyl)-imidazole-4-carboxamide <=> N-(5'-Phospho-D-1'-ribulosylformimino)-5-amino-1-(5''-phospho-D-ribosyl)-4-imidazolecarboxamide (R04640, EC 5.3.1.16). Catalysed by phosphoribosyl isomerase A: priA (QPC17_05080).
5. N-(5'-Phospho-D-1'-ribulosylformimino)-5-amino-1-(5''-phospho-D-ribosyl)-4-imidazolecarboxamide => D-erythro-1-(Imidazol-4-yl)glycerol 3-phosphate. N-(5'-Phospho-D-1'-ribulosylformimino)-5-amino-1-(5''-phospho-D-ribosyl)-4-imidazolecarboxamide + L-Glutamine <=> D-erythro-1-(Imidazol-4-yl)glycerol 3-phosphate + 1-(5'-Phosphoribosyl)-5-amino-4-imidazolecarboxamide + L-Glutamate (R04558, EC 4.3.2.10). Catalysed by imidazole glycerol-phosphate synthase subunit HisF: hisF (QPC17_04575); imidazole glycerol-phosphate synthase subunit HisH: hisH (QPC17_05085).
6. D-erythro-1-(Imidazol-4-yl)glycerol 3-phosphate => 3-(Imidazol-4-yl)-2-oxopropyl phosphate. D-erythro-1-(Imidazol-4-yl)glycerol 3-phosphate <=> 3-(Imidazol-4-yl)-2-oxopropyl phosphate + H2O (R03457, EC 4.2.1.19). Catalysed by imidazoleglycerol-phosphate dehydratase: hisB (QPC17_05095).
7. 3-(Imidazol-4-yl)-2-oxopropyl phosphate <=> L-Histidinol phosphate. L-Histidinol phosphate + 2-Oxoglutarate <=> 3-(Imidazol-4-yl)-2-oxopropyl phosphate + L-Glutamate (R03243, EC 2.6.1.9). Catalysed by histidinol-phosphate aminotransferase: QPC17_05100, QPC17_09465.
8. L-Histidinol phosphate => L-Histidinol. L-Histidinol phosphate + H2O <=> L-Histidinol + Orthophosphate (R03013, EC 3.1.3.15). Catalysed by histidinol-phosphatase: hisN (QPC17_06965).
9. L-Histidinol => L-Histidinal. L-Histidinol + NAD+ <=> L-Histidinal + NADH + H+ (R03012, EC 1.1.1.23). Catalysed by histidinol dehydrogenase: hisD (QPC17_05105).
10. L-Histidinal => L-Histidine. L-Histidinal + H2O + NAD+ <=> L-Histidine + NADH + H+ (R01163, EC 1.1.1.23). Catalysed by histidinol dehydrogenase: hisD.

[Compounds on the reference map, across all species]
L-Glutamate; 2-Oxoglutarate; L-Aspartate; 5-Phospho-alpha-D-ribose 1-diphosphate; L-Histidine; Carnosine; Histamine; N-Formimino-L-glutamate; Urocanate; L-Histidinol; N-Formyl-L-aspartate; N-Formyl-L-glutamate; L-Histidinol phosphate; N(pi)-Methyl-L-histidine; beta-Alanyl-N(pi)-methyl-L-histidine; 3-(Imidazol-4-yl)-2-oxopropyl phosphate; L-Histidinal; 1-(5-Phospho-D-ribosyl)-ATP; Phosphoribosyl-AMP; Imidazole-4-acetate; Imidazol-5-yl-pyruvate; N-Formimino-L-aspartate; 4-Imidazolone-5-propanoate; 1-(5-Phosphoribosyl)imidazole-4-acetate; D-erythro-1-(Imidazol-4-yl)glycerol 3-phosphate; 1-(5'-Phosphoribosyl)-5-amino-4-imidazolecarboxamide; 5-(5-Phospho-D-ribosylaminoformimino)-1-(5-phosphoribosyl)-imidazole-4-carboxamide; N-(5'-Phospho-D-1'-ribulosylformimino)-5-amino-1-(5''-phospho-D-ribosyl)-4-imidazolecarboxamide; N-Methylhistamine; Imidazole-4-acetaldehyde; (1-Ribosylimidazole)-4-acetate; 4-Imidazolone-5-acetate; 4-(beta-Acetylaminoethyl)imidazole; Hydantoin-5-propionate; Imidazole lactate; Ergothioneine; Thiourocanic acid; 4-Oxoglutaramate; Hercynine; Methylimidazole acetaldehyde; Methylimidazoleacetic acid; N-Carbamyl-L-glutamate; Isoglutamine; Formylisoglutamine; Dihydrourocanate; S-(Hercyn-2-yl)-L-cysteine S-oxide; gamma-L-Glutamyl-S-(hercyn-2-yl)-L-cysteine S-oxide

The pathway described above: Histidine metabolism - Trueperella bernardiae
KEGG pathway tber00340
Class: Metabolism > Amino acid metabolism

[Modules complete in this genome]
- Histidine biosynthesis, PRPP => histidine (M00026)

[Related pathways]
- Pentose phosphate pathway; Purine metabolism; Alanine, aspartate and glutamate metabolism
